Regulon: Kaladp0096s0097 targets
Species: Kalanchoe laxiflora
Database: PlantRegMap
Method: promoter scan with the factor's binding motif, no further support

Genes with the motif in their promoter (121):
Kaladp0001s0008, Kaladp0001s0215, Kaladp0003s0073, Kaladp0005s0052, Kaladp0006s0043, Kaladp0008s0511, Kaladp0008s0709, Kaladp0008s0845, Kaladp0008s0862, Kaladp0008s0921, Kaladp0010s0206, Kaladp0011s0342, Kaladp0011s0372, Kaladp0011s0395, Kaladp0011s0794, Kaladp0011s0997, Kaladp0016s0247, Kaladp0018s0234, Kaladp0019s0118, Kaladp0023s0072, Kaladp0024s0031, Kaladp0024s0057, Kaladp0024s0558, Kaladp0024s0667, Kaladp0024s0812,
Kaladp0024s0823, Kaladp0026s0103, Kaladp0029s0010, Kaladp0032s0222, Kaladp0032s0243, Kaladp0033s0275, Kaladp0034s0224, Kaladp0036s0223, Kaladp0038s0094, Kaladp0039s0107, Kaladp0039s0567, Kaladp0040s0028, Kaladp0040s0218, Kaladp0040s0579, Kaladp0045s0107, Kaladp0045s0182, Kaladp0045s0335, Kaladp0045s0459, Kaladp0045s0461, Kaladp0046s0060, Kaladp0047s0119, Kaladp0047s0183, Kaladp0047s0184, Kaladp0048s0349, Kaladp0048s0706,
Kaladp0048s0875, Kaladp0049s0040, Kaladp0053s0250, Kaladp0053s0276, Kaladp0053s0617, Kaladp0055s0327, Kaladp0055s0393, Kaladp0055s0501, Kaladp0055s0551, Kaladp0058s0496, Kaladp0058s0659, Kaladp0059s0233, Kaladp0060s0077, Kaladp0060s0201, Kaladp0060s0252, Kaladp0061s0083, Kaladp0061s0119, Kaladp0062s0194, Kaladp0064s0088, Kaladp0066s0078, Kaladp0067s0157, Kaladp0067s0184, Kaladp0068s0229, Kaladp0071s0231, Kaladp0071s0284,
Kaladp0071s0402, Kaladp0071s0415, Kaladp0074s0069, Kaladp0076s0119, Kaladp0078s0010, Kaladp0079s0003, Kaladp0079s0182, Kaladp0080s0053, Kaladp0080s0085, Kaladp0081s0184, Kaladp0081s0261, Kaladp0082s0003, Kaladp0082s0094, Kaladp0084s0032, Kaladp0084s0071, Kaladp0085s0084, Kaladp0085s0086, Kaladp0085s0087, Kaladp0087s0095, Kaladp0089s0115, Kaladp0090s0066, Kaladp0092s0120, Kaladp0092s0129, Kaladp0093s0099, Kaladp0093s0147,
Kaladp0093s0184, Kaladp0095s0155, Kaladp0095s0492, Kaladp0095s0561, Kaladp0098s0104, Kaladp0099s0011, Kaladp0101s0147, Kaladp0102s0063, Kaladp0247s0006, Kaladp0262s0011, Kaladp0418s0023, Kaladp0427s0027, Kaladp0488s0015, Kaladp0550s0013, Kaladp0610s0012, Kaladp0674s0172, Kaladp0864s0002, Kaladp0868s0012, Kaladp1038s0014, Kaladp1071s0017, Kaladp1183s0006
